Pathway: Peptidoglycan biosynthesis - Methylacidiphilum infernorum
KEGG pathway min00550
Organism: Methylacidiphilum infernorum (Prokaryotes > Bacteria > Verrucomicrobiota > Methylacidiphilum)
Derived from the reference map by orthology, which does not show that the pathway is active here.
Class: Metabolism > Glycan biosynthesis and metabolism

Peptidoglycan is a macromolecule made of long aminosugar strands cross-linked by short peptides. It forms the cell wall in bacteria surrounding the cytoplasmic membrane. The glycan strands are typically comprised of repeating N-acetylglucosamine (GlcNAc) and N-acetylmuramic acid (MurNAc) disaccharides. Each MurNAc is linked to a peptide of three to five amino acid residues. Disaccharide subunits are first assembled on the cytoplasmic side of the bacterial membrane on a polyisoprenoid anchor (lipid I and II). Polymerization of disaccharide subunits by transglycosylases and cross-linking of glycan strands by transpeptidases occur on the other side of the membrane. Bacterial cell wall biosynthesis inhibitors form a major class of antibiotics.

Reactions:
* UDP-N-acetyl-alpha-D-glucosamine => UDP-N-acetyl-3-(1-carboxyvinyl)-D-glucosamine. Phosphoenolpyruvate + UDP-N-acetyl-alpha-D-glucosamine <=> UDP-N-acetyl-3-(1-carboxyvinyl)-D-glucosamine + Orthophosphate (R00660, EC 2.5.1.7). Catalysed by UDP-N-acetylglucosamine 1-carboxyvinyltransferase: murA (Minf_0426).
* UDP-N-acetylmuramate => UDP-N-acetylmuramoyl-L-alanine. ATP + UDP-N-acetylmuramate + L-Alanine <=> ADP + Orthophosphate + UDP-N-acetylmuramoyl-L-alanine (R03193, EC 6.3.2.8). Catalysed by UDP-N-acetylmuramate--alanine ligase: murC (Minf_1409).
* UDP-N-acetylmuramoyl-L-alanyl-gamma-D-glutamyl-L-lysine + D-Alanyl-D-alanine => UDPMurNAc(oyl-L-Ala-D-gamma-Glu-L-Lys-D-Ala-D-Ala). ATP + UDP-N-acetylmuramoyl-L-alanyl-gamma-D-glutamyl-L-lysine + D-Alanyl-D-alanine <=> ADP + Orthophosphate + UDPMurNAc(oyl-L-Ala-D-gamma-Glu-L-Lys-D-Ala-D-Ala) (R04573, EC 6.3.2.10). Catalysed by UDP-N-acetylmuramoyl-tripeptide--D-alanyl-D-alanine ligase: murF (Minf_1414).
* UDPMurNAc(oyl-L-Ala-D-gamma-Glu-L-Lys-D-Ala-D-Ala) + di-trans,poly-cis-Undecaprenyl phosphate => MurAc(oyl-L-Ala-D-gamma-Glu-L-Lys-D-Ala-D-Ala)-diphospho-undecaprenol. UDPMurNAc(oyl-L-Ala-D-gamma-Glu-L-Lys-D-Ala-D-Ala) + di-trans,poly-cis-Undecaprenyl phosphate <=> UMP + MurAc(oyl-L-Ala-D-gamma-Glu-L-Lys-D-Ala-D-Ala)-diphospho-undecaprenol (R05629, EC 2.7.8.13). Catalysed by phospho-N-acetylmuramoyl-pentapeptide-transferase: rfe (Minf_1413).
* MurAc(oyl-L-Ala-D-gamma-Glu-L-Lys-D-Ala-D-Ala)-diphospho-undecaprenol => Undecaprenyl-diphospho-N-acetylmuramoyl-(N-acetylglucosamine)-L-alanyl-gamma-D-glutamyl-L-lysyl-D-alanyl-D-alanine. MurAc(oyl-L-Ala-D-gamma-Glu-L-Lys-D-Ala-D-Ala)-diphospho-undecaprenol + UDP-N-acetyl-alpha-D-glucosamine <=> Undecaprenyl-diphospho-N-acetylmuramoyl-(N-acetylglucosamine)-L-alanyl-gamma-D-glutamyl-L-lysyl-D-alanyl-D-alanine + UDP (R05662, EC 2.4.1.227). Catalysed by UDP-N-acetylglucosamine--N-acetylmuramyl-(pentapeptide) pyrophosphoryl-undecaprenol N-acetylglucosamine transferase: murG (Minf_1410).
* UDP-N-acetylmuramoyl-L-alanyl-D-glutamate => UDP-N-acetylmuramoyl-L-alanyl-gamma-D-glutamyl-meso-2,6-diaminopimelate. ATP + UDP-N-acetylmuramoyl-L-alanyl-D-glutamate + meso-2,6-Diaminoheptanedioate <=> ADP + Orthophosphate + UDP-N-acetylmuramoyl-L-alanyl-gamma-D-glutamyl-meso-2,6-diaminopimelate (R02788, EC 6.3.2.13). Catalysed by UDP-N-acetylmuramoyl-L-alanyl-D-glutamate--2,6-diaminopimelate ligase: murE (Minf_1415).
* UDP-N-acetylmuramoyl-L-alanyl-gamma-D-glutamyl-meso-2,6-diaminopimelate + D-Alanyl-D-alanine => UDP-N-acetylmuramoyl-L-alanyl-D-glutamyl-6-carboxy-L-lysyl-D-alanyl-D-alanine. ATP + UDP-N-acetylmuramoyl-L-alanyl-gamma-D-glutamyl-meso-2,6-diaminopimelate + D-Alanyl-D-alanine <=> ADP + Orthophosphate + UDP-N-acetylmuramoyl-L-alanyl-D-glutamyl-6-carboxy-L-lysyl-D-alanyl-D-alanine (R04617, EC 6.3.2.10). Catalysed by UDP-N-acetylmuramoyl-tripeptide--D-alanyl-D-alanine ligase: murF.
* UDP-N-acetylmuramoyl-L-alanyl-D-glutamyl-6-carboxy-L-lysyl-D-alanyl-D-alanine + di-trans,poly-cis-Undecaprenyl phosphate => Undecaprenyl-diphospho-N-acetylmuramoyl-L-alanyl-D-glutamyl-meso-2,6-diaminopimeloyl-D-alanyl-D-alanine. UDP-N-acetylmuramoyl-L-alanyl-D-glutamyl-6-carboxy-L-lysyl-D-alanyl-D-alanine + di-trans,poly-cis-Undecaprenyl phosphate <=> UMP + Undecaprenyl-diphospho-N-acetylmuramoyl-L-alanyl-D-glutamyl-meso-2,6-diaminopimeloyl-D-alanyl-D-alanine (R05630, EC 2.7.8.13). Catalysed by phospho-N-acetylmuramoyl-pentapeptide-transferase: rfe.
* Undecaprenyl-diphospho-N-acetylmuramoyl-L-alanyl-D-glutamyl-meso-2,6-diaminopimeloyl-D-alanyl-D-alanine => Undecaprenyl-diphospho-N-acetylmuramoyl-(N-acetylglucosamine)-L-alanyl-D-glutamyl-meso-2,6-diaminopimeloyl-D-alanyl-D-alanine. Undecaprenyl-diphospho-N-acetylmuramoyl-L-alanyl-D-glutamyl-meso-2,6-diaminopimeloyl-D-alanyl-D-alanine + UDP-N-acetyl-alpha-D-glucosamine <=> Undecaprenyl-diphospho-N-acetylmuramoyl-(N-acetylglucosamine)-L-alanyl-D-glutamyl-meso-2,6-diaminopimeloyl-D-alanyl-D-alanine + UDP (R05032, EC 2.4.1.227). Catalysed by UDP-N-acetylglucosamine--N-acetylmuramyl-(pentapeptide) pyrophosphoryl-undecaprenol N-acetylglucosamine transferase: murG.
* UDP-N-acetylmuramoyl-L-alanine => UDP-N-acetyl-alpha-D-muramoyl-L-alanyl-L-glutamate. ATP + UDP-N-acetylmuramoyl-L-alanine + L-Glutamate <=> ADP + Orthophosphate + UDP-N-acetyl-alpha-D-muramoyl-L-alanyl-L-glutamate (R12272, EC 6.3.2.53). Catalysed by UDP-N-acetylmuramoyl-L-alanine---L-glutamate ligase: murD (Minf_2246).
* UDP-N-acetyl-alpha-D-muramoyl-L-alanyl-L-glutamate => UDP-N-acetylmuramoyl-L-alanyl-D-glutamate. ATP + UDP-N-acetyl-alpha-D-muramoyl-L-alanyl-L-glutamate + H2O <=> AMP + Diphosphate + UDP-N-acetylmuramoyl-L-alanyl-D-glutamate (R12271, EC 5.1.1.23). Catalysed by UDP-N-acetyl-alpha-D-muramoyl-L-alanyl-L-glutamate epimerase: Minf_2247.
* D-Alanine <=> D-Alanyl-D-alanine. ATP + 2 D-Alanine <=> ADP + Orthophosphate + D-Alanyl-D-alanine (R01150, EC 6.3.2.4). Catalysed by D-alanine-D-alanine ligase: ddlA (Minf_1408).
* trans,trans-Farnesyl diphosphate => di-trans,poly-cis-Undecaprenyl diphosphate. trans,trans-Farnesyl diphosphate + 8 Isopentenyl diphosphate <=> di-trans,poly-cis-Undecaprenyl diphosphate + 8 Diphosphate (R06447, EC 2.5.1.31). Catalysed by undecaprenyl diphosphate synthase: uppS (Minf_0013).
* di-trans,poly-cis-Undecaprenyl diphosphate => di-trans,poly-cis-Undecaprenyl phosphate. di-trans,poly-cis-Undecaprenyl diphosphate + H2O <=> di-trans,poly-cis-Undecaprenyl phosphate + Orthophosphate (R05627, EC 3.6.1.27). Catalysed by undecaprenyl-diphosphatase: uppP (Minf_0812).

Other genes on the map:
* ftsW (Minf_1411): Cell division protein FtsW [K03588; EC 2.4.99.28]
* rodA (Minf_1719): Rod shape-determining protein rodA [K05837; EC 2.4.99.28]
* ftsI (Minf_1718): Cell division protein FtsI [K05515; EC 3.4.16.4]
* dacC (Minf_0813): D-alanyl-D-alanine carboxypeptidase [K07258; EC 3.4.16.4]
* dacC (Minf_1519): D-alanyl-D-alanine carboxypeptidase [K07258; EC 3.4.16.4]
